RNA processing > RNA chaperone activities > RNA chaperone (RZ1)
Brassica oleracea, MapMan bin assignment (PLAZA 5.0)

Identifier: 16.7.2
Parent bin: RNA processing > RNA chaperone activities

Genes assigned to this bin (2):
- BolC3t12747H
- BolC2t11382H
